# Phenylalanine metabolism - Clostridioides difficile 630
KEGG pathway pdc00360
Organism: Clostridioides difficile 630 (Prokaryotes > Bacteria > Clostridia > Clostridioides)
The steps and any description are KEGG's general ones. This genome's genes are matched to them by orthology.
Class: Metabolism > Amino acid metabolism

## Reactions
* (3S)-3-Hydroxyadipyl-CoA => 3-Oxoadipyl-CoA. (3S)-3-Hydroxyadipyl-CoA + NAD+ <=> 3-Oxoadipyl-CoA + NADH + H+ (R06941, EC 1.1.1.157). Catalysed by 3-hydroxybutyryl-CoA dehydrogenase: hbd (CDIF630_01198).
* Phenylpyruvate <=> L-Phenylalanine. L-Phenylalanine + 2-Oxoglutarate <=> Phenylpyruvate + L-Glutamate (R00694, EC 2.6.1.1, 2.6.1.9). Catalysed by aspartate aminotransferase: aspC (CDIF630_00203), CDIF630_01495; histidinol-phosphate aminotransferase: hisC1 (CDIF630_01718), hisC2 (CDIF630_02433); aspartate aminotransferase: patA (CDIF630_03092).
* L-Phenylalanine => N-Acetyl-L-phenylalanine. Acetyl-CoA + L-Phenylalanine <=> CoA + N-Acetyl-L-phenylalanine (R00693, EC 2.3.1.53). Catalysed by L-phenylalanine/L-methionine N-acetyltransferase: CDIF630_02355.
